Integrated stress response (ISR) signaling pathway - Falco rusticolus (gyrfalcon)
KEGG pathway frs04156
Organism: Falco rusticolus (gyrfalcon) (Eukaryotes > Animals > Birds > Falconiformes)
The steps and any description are KEGG's general ones. This genome's genes are matched to them by orthology.
Only part of this genome's gene assignments is listed here.
Class: Cellular Processes > Cell growth and death

Genes
* EIF2S1 (119151038): translation initiation factor 2 subunit 1 [K03237]
* EIF2S2 (119154663): translation initiation factor 2 subunit 2 [K03238]
* EIF2B5 (119156738): translation initiation factor eIF-2B subunit epsilon [K03240]
* EIF2B3 (119155384): translation initiation factor eIF-2B subunit gamma [K03241]
* EIF2B2 (119150867): translation initiation factor eIF-2B subunit beta [K03754]
* HSPA9 (119152200): molecular chaperone DnaK [K04043]
* HSPD1 (119151967): chaperonin GroEL [K04077; EC 5.6.1.7]
* ATF4 (119148861): cyclic AMP-dependent transcription factor ATF-4 [K04374]
* PPP1CC (119142501): serine/threonine-protein phosphatase PP1 catalytic subunit [K06269; EC 3.1.3.16]
* PPP1CA (119154918): serine/threonine-protein phosphatase PP1 catalytic subunit [K06269; EC 3.1.3.16]
* PPP1CB (119155910): serine/threonine-protein phosphatase PP1 catalytic subunit [K06269; EC 3.1.3.16]
* MTOR (119145564): serine/threonine-protein kinase mTOR [K07203; EC 2.7.11.1]
* CHAC1 (119151753): glutathione-specific gamma-glutamylcyclotransferase [K07232; EC 4.3.2.7]
* CHAC2 (119156095): glutathione-specific gamma-glutamylcyclotransferase [K07232; EC 4.3.2.7]
* MLST8 (119146793): target of rapamycin complex subunit LST8 [K08266]
* DDIT4 (119153985): DNA-damage-inducible transcript 4 [K08270]
* GABARAPL1 (119148735): GABA(A) receptor-associated protein [K08341]
* GABARAPL2 (119157746): GABA(A) receptor-associated protein [K08341]
* EIF2AK3 (119147984): eukaryotic translation initiation factor 2-alpha kinase 3 [K08860; EC 2.7.11.1]
* HSPA5 (119153699): endoplasmic reticulum chaperone BiP [K09490; EC 5.6.1.10]
* PMAIP1 (119141769): phorbol-12-myristate-13-acetate-induced protein 1 [K10131]
* TELO2 (119146416): telomere length regulation protein [K11137]
* EIF2AK1 (119147905): eukaryotic translation initiation factor 2-alpha kinase 1 [K16194; EC 2.7.11.1]
* GRB10 (119144488): growth factor receptor-bound protein 10 [K20064]
* DEPTOR (119144112): DEP domain-containing mTOR-interacting protein [K20402]
* 119154842: DEP domain-containing mTOR-interacting protein [K20402]
* TTI1 (119154496): TELO2-interacting protein 1 [K20403]
* CHCHD2 (119142204): coiled-coil-helix-coiled-coil-helix domain-containing protein 2 [K22758]
* CHCHD10 (119142262): coiled-coil-helix-coiled-coil-helix domain-containing protein 10 [K22759]
* OMA1 (119155865): metalloendopeptidase OMA1, mitochondrial [K23010; EC 3.4.24.-]
